EMBL GEMs Mycoplasma simbae ATCC 49888: Nucleotide Salvage Pathway
Organism: Mycoplasma simbae ATCC 49888
42 reactions and 18 genes.
The model file names no subsystems; reactions are grouped by the subsystem or pathway that their identifiers have in BiGG, VMH, KEGG or MetaCyc, so a group may be only a fragment of its pathway.

reaction | equation | compartment | EC | gene rule | PMID
ADK1: Adenylate kinase | AMP + ATP <=> 2 ADP | cytosol | 2.7.4.3 | WP_029608715.1 | -
ADK3: Adentylate kinase (GTP) | AMP + GTP <=> ADP + GDP | cytosol | 2.7.4.4 | WP_029608715.1 | -
ADK4: Adentylate kinase (ITP) | AMP + ITP <=> ADP + IDP | cytosol | - | WP_029608715.1 | -
ADNK1: Adenosine kinase | Adenosine + ATP => ADP + AMP + H+ | cytosol | 2.7.1.74 | WP_029608715.1 or WP_029608880.1 | -
CMPN: CMP nucleosidase | CMP + H2O => Cytosine + Alpha-D-Ribose 5-phosphate | cytosol | 3.2.2.10 | - | -
CYTD: Cytidine deaminase | Cytidine + H+ + H2O => Ammonium + Uridine | cytosol | 3.5.4.5 | WP_029608494.1 | -
PYNP2r: Pyrimidine-nucleoside phosphorylase (uracil) | Phosphate + Uridine <=> Alpha-D-Ribose 1-phosphate + Uracil | cytosol | 2.4.2.3 | WP_029608862.1 | -
PUNP1: Purine-nucleoside phosphorylase (Adenosine) | Adenosine + Phosphate <=> Adenine + Alpha-D-Ribose 1-phosphate | cytosol | 2.4.2.1 | WP_029608861.1 | -
ADPT: Adenine phosphoribosyltransferase | Adenine + 5-Phospho-alpha-D-ribose 1-diphosphate => AMP + Diphosphate | cytosol | 2.4.2.8 | WP_029608546.1 | -
PUNP2: Purine-nucleoside phosphorylase (Deoxyadenosine) | Deoxyadenosine + Phosphate <=> 2-Deoxy-D-ribose 1-phosphate + Adenine | cytosol | 2.4.2.1 | WP_029608861.1 | -
DURIPP: Deoxyuridine phosphorylase | Deoxyuridine + Phosphate <=> 2-Deoxy-D-ribose 1-phosphate + Uracil | cytosol | 2.4.2.4 | WP_029608861.1 or WP_029608862.1 | -
PUNP4: Purine-nucleoside phosphorylase (Deoxyguanosine) | Deoxyguanosine + Phosphate <=> 2-Deoxy-D-ribose 1-phosphate + Guanine | cytosol | 2.4.2.4 | WP_029608861.1 | -
PUNP6: Purine-nucleoside phosphorylase (Deoxyinosine) | Deoxyinosine + Phosphate <=> 2-Deoxy-D-ribose 1-phosphate + Hypoxanthine | cytosol | 2.4.2.4 | WP_029608861.1 | -
TMDPP: Thymidine phosphorylase | Phosphate + Thymidine <=> 2-Deoxy-D-ribose 1-phosphate + Thymine | cytosol | 2.4.2.4 | WP_029608862.1 | -
HXPRT: Hypoxanthine phosphoribosyltransferase (Hypoxanthine) | Hypoxanthine + 5-Phospho-alpha-D-ribose 1-diphosphate => IMP + Diphosphate | cytosol | 2.4.2.8 | WP_029608879.1 | -
NTD11: 5'-nucleotidase (IMP) | H2O + IMP => Inosine + Phosphate | cytosol | 3.1.3.5 | - | -
PUNP5: Purine-nucleoside phosphorylase (Inosine) | Inosine + Phosphate <=> Hypoxanthine + Alpha-D-Ribose 1-phosphate | cytosol | 2.4.2.15 | WP_029608861.1 | -
PUNP3: Purine-nucleoside phosphorylase (Guanosine) | Guanosine + Phosphate <=> Guanine + Alpha-D-Ribose 1-phosphate | cytosol | 2.4.2.15 | WP_029608861.1 | -
GUAPRT: Guanine phosphoribosyltransferase | Guanine + 5-Phospho-alpha-D-ribose 1-diphosphate => GMP + Diphosphate | cytosol | 2.4.2.8 | WP_029608546.1 or WP_029608879.1 | -
GK1: Guanylate kinase (GMP:ATP) | ATP + GMP <=> ADP + GDP | cytosol | 2.7.4.8 | WP_036461373.1 | -
PUNP7: Purine-nucleoside phosphorylase (Xanthosine) | Phosphate + Xanthosine <=> Alpha-D-Ribose 1-phosphate + Xanthine | cytosol | 2.4.2.1 | WP_029608861.1 | -
UPPRT: Uracil phosphoribosyltransferase | 5-Phospho-alpha-D-ribose 1-diphosphate + Uracil => Diphosphate + UMP | cytosol | 2.4.2.9 | WP_029608817.1 | -
UMPK: UMP kinase | ATP + UMP <=> ADP + UDP | cytosol | 2.7.4.4 | WP_029608502.1 or WP_029608682.1 | -
CYTK1: Cytidylate kinase (CMP) | ATP + CMP <=> ADP + CDP | cytosol | 2.7.4.25 | WP_029608502.1 | -
RNDR3: Ribonucleoside-diphosphate reductase (CDP) | CDP + Reduced thioredoxin => DCDP + H2O + Oxidized thioredoxin | cytosol | 1.17.4.1 | WP_029609030.1 and WP_084273879.1 | -
CYTK2: Cytidylate kinase (dCMP) | ATP + DCMP <=> ADP + DCDP | cytosol | 2.7.4.25 | WP_029608502.1 | -
NDPK7: Nucleoside-diphosphate kinase (ATP:dCDP) | ATP + DCDP <=> ADP + DCTP | cytosol | 2.7.4.6 | - | -
DADK: Deoxyadenylate kinase | ATP + DAMP <=> ADP + DADP | cytosol | 2.7.4.3 | WP_029608715.1 | -
DGK1: Deoxyguanylate kinase (dGMP:ATP) | ATP + DGMP <=> ADP + DGDP | cytosol | 2.7.4.8 | WP_036461373.1 | -
NDPK5: Nucleoside-diphosphate kinase (ATP:dGDP) | ATP + DGDP <=> ADP + DGTP | cytosol | 2.7.4.6 | - | -
DURIK1: Deoxyuridine kinase (ATP:Deoxyuridine) | ATP + Deoxyuridine => ADP + DUMP + H+ | cytosol | 2.7.1.21 | WP_029608655.1 | -
TMDS: Thymidylate synthase | DUMP + 5,10-Methylenetetrahydrofolate => 7,8-Dihydrofolate + DTMP | cytosol | 2.1.1.45 | WP_029608952.1 | -
DTMPK: DTMP kinase | ATP + DTMP <=> ADP + DTDP | cytosol | 2.7.4.9 | WP_029608478.1 | -
NDPK4: Nucleoside-diphosphate kinase (ATP:dTDP) | ATP + DTDP <=> ADP + DTTP | cytosol | 2.7.4.6 | - | -
URIDK2r: Uridylate kinase (dUMP) | ATP + DUMP <=> ADP + DUDP | cytosol | 2.7.4.9 | WP_029608478.1 or WP_029608502.1 or WP_029608682.1 | -
NDPK2: Nucleoside-diphosphate kinase (ATP:UDP) | ATP + UDP <=> ADP + UTP | cytosol | 2.7.4.6 | - | -
NNATr: Nicotinate-nucleotide adenylyltransferase | ATP + H+ + Nicotinate D-ribonucleotide <=> Deamino-NAD+ + Diphosphate | cytosol | 2.7.7.18 | WP_029608461.1 | -
NTP10: Nucleoside-triphosphatase (ITP) | H2O + ITP => H+ + IDP + Phosphate | cytosol | 3.6.1.5 | WP_029608693.1 | -
NTP3: Nucleoside-triphosphatase (GTP) | GTP + H2O => GDP + H+ + Phosphate | cytosol | 3.6.5.6 | WP_029608693.1 | -
NTP5: Nucleoside-triphosphatase (CTP) | CTP + H2O => CDP + H+ + Phosphate | cytosol | 3.6.1.5 | WP_029608693.1 | -
RNDR2: Ribonucleoside-diphosphate reductase (GDP) | GDP + Reduced thioredoxin => DGDP + H2O + Oxidized thioredoxin | cytosol | 1.17.4.1 | WP_029609030.1 and WP_084273879.1 | -
TMDK1: Thymidine kinase (ATP:thymidine) | ATP + Thymidine => ADP + DTMP + H+ | cytosol | 2.7.1.21 | WP_029608655.1 | -

Genes: WP_029608715.1, WP_029608880.1, WP_029608546.1, WP_029608494.1, WP_029608502.1, WP_036461373.1, WP_029608478.1, WP_029608655.1, WP_029608861.1, WP_029608862.1, WP_029608879.1, WP_029608461.1, WP_029608693.1, WP_029609030.1, WP_084273879.1, WP_029608952.1, WP_029608682.1, WP_029608817.1